# Base excision repair - Thalassomonas haliotis
KEGG pathway that03410
Organism: Thalassomonas haliotis (Prokaryotes > Bacteria > other Gammaproteobacteria > Thalassomonas)
Projected from a reference pathway through KEGG orthologs, so not all of it need apply to this organism.
Class: Genetic Information Processing > Replication and repair

[Genes]
  nth (H3N35_19120): endonuclease III [K10773; EC 3.2.2.-, 4.2.99.18]
  ung (H3N35_04170): uracil-DNA glycosylase [K03648; EC 3.2.2.27]
  mutY (H3N35_06190): A/G-specific adenine glycosylase [K03575; EC 3.2.2.31]
  mutM (H3N35_26395): bifunctional DNA-formamidopyrimidine glycosylase/DNA-(apurinic or apyrimidinic site) lyase [K10563; EC 3.2.2.23, 4.2.99.18]
  H3N35_25685: DNA-3-methyladenine glycosylase 2 family protein [K13529; EC 3.2.2.21]
  H3N35_11180: DNA-3-methyladenine glycosylase I [K01246; EC 3.2.2.20]
  H3N35_15105: DNA-3-methyladenine glycosylase I [K01246; EC 3.2.2.20]
  xthA (H3N35_15685): exodeoxyribonuclease III [K01142; EC 3.1.11.2]
  polA (H3N35_00705): DNA polymerase I [K02335; EC 2.7.7.7]
  recJ (H3N35_04815): single-stranded-DNA-specific exonuclease RecJ [K07462; EC 3.1.-.-]
  ligA (H3N35_11015): NAD-dependent DNA ligase LigA [K01972; EC 6.5.1.2]
